Organism: Lonicera japonica
Source: MapMan bin assignment (PLAZA 5.0)

Genes assigned to this bin (1):
- Lj1C795T0

MapMan bin: RNA biosynthesis > transcriptional regulation > transcription factor (SAP)
Identifier: 15.5.46
Parent bin: RNA biosynthesis > transcriptional regulation
